# Protein homeostasis > ubiquitin-proteasome system > 26S proteasome > 20S core particle > alpha-type components > component alpha type-4

Organism: Allium sativum
Source: MapMan bin assignment (PLAZA 5.0)

Genes assigned to this bin (2):
- Asa2G01677
- Asa7G03159

Identifier: 19.2.5.1.1.4
Parent bin: Protein homeostasis > ubiquitin-proteasome system > 26S proteasome > 20S core particle > alpha-type components
